Organism: Poecilia reticulata. Proteins placed by automatic annotation (unreviewed entries).

Member: trimethyllysine dioxygenase (EC 1.14.11.8). Genes: ENSPREG00000003568.1 (A0A3P9N6H4)
  N(6),N(6),N(6)-trimethyl-L-lysine + 2-oxoglutarate + O2 = (3S)-3-hydroxy-N(6),N(6),N(6)-trimethyl-L-lysine + succinate + CO2 [RHEA:14181]
Member: gamma-butyrobetaine dioxygenase (EC 1.14.11.1). Genes: ENSPREG00000004239.1 (A0A3P9N969)
  4-(trimethylamino)butanoate + 2-oxoglutarate + O2 = carnitine + succinate + CO2 [RHEA:24028]

Pathway: carnitine biosynthesis (amine and polyamine biosynthesis) in Poecilia reticulata.
